Carbohydrate-active enzymes of one genome, by CAZy family (locus or protein name [GenBank protein]).
GlycosylTransferases (GT) in 3 proteins

GT2 (3): V4Q73_02085 [WWB73994.1]; V4Q73_00315 [WWB74189.1]; V4Q73_00125 [WWB74153.1]

This is Mycoplasmoides genitalium 75956.